Maackiain biosynthesis

Organism: Trifolium pratense
Source: Plant Reactome R-TPR-1119395

Inferred computationally, by protein orthology, from the curated rice pathway; names of forms and residue numbers follow that pathway's proteins.

Parent pathway: Secondary metabolism

Steps:

Step 1. 2'-hydroxypseudobaptigenin+NADPH->(-)-sophorol+NADP+
2'-hydroxypseudobaptigenin + NADPH => (-)-sophorol + NADP+
Location: cytosol
Catalysed by: Homologues of isoflavone reductase homolog IRL (LOC_OS01G01650.1), 2'-hydroxyisoflavone reductase activity (EC 1.3.1.45)
Where:
  Homologues of isoflavone reductase homolog IRL (LOC_OS01G01650.1) = any of Tp57577_TGAC_v2_gene2386, Tp57577_TGAC_v2_gene12372, Tp57577_TGAC_v2_gene2350, Tp57577_TGAC_v2_gene33846, Tp57577_TGAC_v2_gene22559, Tp57577_TGAC_v2_gene32046, LOC123910346, Tp57577_TGAC_v2_gene2351, LOC123899215

Genes (9): LOC123899215, LOC123910346, Tp57577_TGAC_v2_gene12372, Tp57577_TGAC_v2_gene22559, Tp57577_TGAC_v2_gene2350, Tp57577_TGAC_v2_gene2351, Tp57577_TGAC_v2_gene2386, Tp57577_TGAC_v2_gene32046, Tp57577_TGAC_v2_gene33846